# Dorso-ventral axis formation - Drosophila simulans
KEGG pathway dsi04320
Organism: Drosophila simulans (Eukaryotes > Animals > Insects > Diptera)
The steps and any description are KEGG's general ones. This genome's genes are matched to them by orthology.
Class: Organismal Systems > Development and regeneration

Interactions and regulation (reference wiring, genes placed by orthology):
  Key: -> activation, -| inhibition, => induced expression, =| repressed expression, --- binding, -+- dissociation, ..> indirect effect, -/- lost interaction, ... state change.
  Dsim_GD12467 -| Dsim_GD11601
  Dsim_GD11601 -> Dsim_drk
  Dsim_GD13619 ..> Dsim_GD11601
  Dsim_Sos --- Dsim_drk
  Dsim_Ras85D --- Dsim_drk
  Dsim_Ras85D -> Dsim_phl
  Dsim_phl phosphorylates Dsim_Dsor1
  Dsim_Dsor1 phosphorylates Dsim_GD28502
  Dsim_GD28502 phosphorylates Dsim_pnt
  Dsim_GD28502 -| Dsim_GD22871; Dsim_GD22683
  Dsim_pnt -| Dsim_br
  Dsim_GD23828 =| Dsim_GD22401
  Dsim_GD22401 ... Dsim_GD22401
  Dsim_GD22401 -> Dsim_GD11601
  the complex of Dsim_GD24252 + Dsim_GD22724 -> Dsim_GD16603
  Dsim_GD16603 ..> Dsim_GD20486
  Dsim_GD18393/Dsim_GD12955 => Dsim_GD22401

Genes:
  Dsim_GD11601 (Dsimw501_GD11601): uncharacterized protein, isoform B [K04361; EC 2.7.10.1]
  Dsim_drk (Dsimw501_GD25755): drk, isoform B [K04364]
  Dsim_Sos (Dsimw501_GD23927): Sos [K03099]
  Dsim_Ras85D (Dsimw501_GD20791): Ras85D [K07827]
  Dsim_phl (Dsimw501_GD16607): phl [K04365; EC 2.7.11.1]
  Dsim_Dsor1 (Dsimw501_GD16945): Dsor1, isoform C [K04368; EC 2.7.12.2]
  Dsim_GD28502 (Dsimw501_GD28502): uncharacterized protein [K04371; EC 2.7.11.24]
  Dsim_GD22871 (Dsimw501_GD22871): uncharacterized protein, isoform B [K03211]
  Dsim_GD22683 (Dsimw501_GD22683): uncharacterized protein, isoform D [K02215]
  Dsim_GD13619 (Dsimw501_GD13619): uncharacterized protein [K23461; EC 3.4.21.105]
  Dsim_pnt (Dsimw501_GD18389): pnt, isoform A [K02678]
  Dsim_br (Dsimw501_GD16563): broad [K02174]
  Dsim_GD12467 (Dsimw501_GD12467): uncharacterized protein [K02104]
  Dsim_N (Dsimw501_GD16631): notch [K02599]
  Dsim_GD22401 (Dsimw501_GD22401): uncharacterized protein, isoform B [K02447]
  Dsim_GD29019 (Dsimw501_GD29019): uncharacterized protein, isoform A [K02359; EC 2.4.1.-]
  Dsim_GD16669 (Dsimw501_GD16669): uncharacterized protein [K02175; EC 2.4.1.62, 2.4.1.-]
  Dsim_GD13782 (Dsimw501_GD13782): uncharacterized protein [K02360]
  Dsim_GD18393 (Dsimw501_GD18393): uncharacterized protein, isoform B [K02602]
  Dsim_GD12955 (Dsimw501_GD12955): uncharacterized protein, isoform B [K02602]
  Dsim_GD22206 (Dsimw501_GD22206): uncharacterized protein [K02156]
  Dsim_GD27353 (Dsimw501_GD27353): uncharacterized protein [K02156]
  Dsim_GD28733 (Dsimw501_GD28733): uncharacterized protein [K02156]
  Dsim_GD29035 (Dsimw501_GD29035): uncharacterized protein [K02156]
  Dsim_GD22205 (Dsimw501_GD22205): uncharacterized protein [K02156]
  Dsim_GD20486 (Dsimw501_GD20486): uncharacterized protein, isoform A [K03102]
  Dsim_GD23828 (Dsimw501_GD23828): uncharacterized protein [K02177]
  Dsim_GD16603 (Dsimw501_GD16603): uncharacterized protein [K02524]
  Dsim_GD22724 (Dsimw501_GD22724): uncharacterized protein, isoform B [K02184]
  Dsim_GD24252 (Dsimw501_GD24252): uncharacterized protein, isoform B [K02098]
